Pathway: Flagellar assembly - Vibrio gigantis
KEGG pathway vgi02040
Organism: Vibrio gigantis (Prokaryotes > Bacteria > other Gammaproteobacteria > Vibrio)
The steps and any description are KEGG's general ones. This genome's genes are matched to them by orthology.
Only part of this genome's gene assignments is listed here.
Class: Cellular Processes > Cell motility

Genes
* flgA (MID13_03915): flagellar basal body P-ring formation protein FlgA [K02386]
* flgB (MID13_03930): flagellar basal-body rod protein FlgB [K02387]
* flgC (MID13_03935): flagellar basal-body rod protein FlgC [K02388]
* flgD (MID13_03940): flagellar basal-body rod modification protein FlgD [K02389]
* flgE (MID13_03945): flagellar hook protein FlgE [K02390]
* flgG (MID13_03955): flagellar basal-body rod protein FlgG [K02392]
* flgH (MID13_03960): flagellar L-ring protein FlgH [K02393]
* flgJ (MID13_03970): peptidoglycan hydrolase FlgJ [K02395]
* flgK (MID13_03975): flagellar hook-associated protein 1 [K02396]
* flgL (MID13_03980): flagellar hook-associated protein 3 FlgL [K02397]
* flgM (MID13_03910): negative regulator of flagellin synthesis FlgM [K02398]
* flgN (MID13_03905): flagellar biosynthesis protein FlgN [K02399]
* flhA (MID13_04110): flagellar biosynthesis protein FlhA [K02400]
* flhB (MID13_04105): flagellar biosynthesis protein FlhB [K02401]
* MID13_03995: flagellin [K02406]
* fliD (MID13_04005): flagellar hook-associated protein 2 [K02407]
* fliE (MID13_04035): flagellar hook-basal body complex protein FliE [K02408]
* fliF (MID13_04040): flagellar M-ring protein FliF [K02409]
* fliG (MID13_04045): flagellar motor switch protein FliG [K02410]
* fliH (MID13_04050): flagellar assembly protein FliH [K02411]
* fliI (MID13_04055): flagellar protein export ATPase FliI [K02412; EC 7.4.2.8]
* fliJ (MID13_04060): flagellar protein FliJ [K02413]
* fliL (MID13_04070): flagellar protein FliL [K02415]
* fliL (MID13_14910): flagellar protein FliL [K02415]
* fliM (MID13_04075): flagellar motor switch protein FliM [K02416]
* fliN (MID13_04080): flagellar motor switch protein FliN [K02417]
* fliO (MID13_04085): flagellar protein FliO/FliZ [K02418]
* fliP (MID13_04090): flagellar biosynthesis protein FliP [K02419]
* fliQ (MID13_04095): flagellar biosynthesis protein FliQ [K02420]
* fliR (MID13_04100): flagellar biosynthesis protein FliR [K02421]
* fliS (MID13_04015): flagellar secretion chaperone FliS [K02422]
* rpoD (MID13_02070): RNA polymerase primary sigma factor [K03086]
* MID13_13680: RNA polymerase factor sigma-54 [K03092]
* flgP (MID13_03900): outer membrane protein FlgP [K09860]
